Organism: Paracidovorax anthurii. Proteins placed by automatic annotation (unreviewed entries).

Sub-pathway: NAD(+) from deamido-NAD(+) (L-Gln route)
Step 1 of 1: NAD(+) synthase (glutamine-hydrolyzing) (EC 6.3.5.1). Genes: nadE (AX018_10456, A0A328YT63), nadE (AX018_10235, A0A328Z348)
  deamido-NAD(+) + L-glutamine + ATP + H2O = L-glutamate + AMP + diphosphate + NAD(+) + H(+) [RHEA:24384]

Sub-pathway: iminoaspartate from L-aspartate (oxidase route)
Step 1 of 1: L-aspartate oxidase (EC 1.4.3.16). Genes: AX018_105117 (A0A328YQY5)
  L-aspartate + O2 = iminosuccinate + H2O2 [RHEA:25876]

Sub-pathway: nicotinate D-ribonucleotide from nicotinate
Step 1 of 1: nicotinate phosphoribosyltransferase (EC 6.3.4.21). Genes: pncB (AX018_10236, A0A328Z2K0), pncB (AX018_100530, A0A328ZL68)
  5-phospho-alpha-D-ribose 1-diphosphate + nicotinate + ATP + H2O = nicotinate beta-D-ribonucleotide + ADP + phosphate + diphosphate [RHEA:36163]

Sub-pathway: quinolinate from L-kynurenine
Step 2 of 3: kynureninase (EC 3.7.1.3). Genes: kynU (AX018_100919, A0A328ZPP2)
  3-hydroxy-L-kynurenine + H2O = 3-hydroxyanthranilate + L-alanine + H(+) [RHEA:25143]
  L-kynurenine + H2O = anthranilate + L-alanine + H(+) [RHEA:16813]

Sub-pathway: quinolinate from iminoaspartate
Step 1 of 1: quinolinate synthase (EC 2.5.1.72). Genes: AX018_105128 (A0A328YRF2)
  iminosuccinate + dihydroxyacetone phosphate = quinolinate + phosphate + 2 H2O + H(+) [RHEA:25888]

Sub-pathway: nicotinate D-ribonucleotide from quinolinate
Step 1 of 1: nicotinate-nucleotide diphosphorylase (carboxylating) (EC 2.4.2.19). Genes: AX018_105129 (A0A328YQH1)
  nicotinate beta-D-ribonucleotide + CO2 + diphosphate = quinolinate + 5-phospho-alpha-D-ribose 1-diphosphate + 2 H(+) [RHEA:12733]

Pathway: NAD(+) biosynthesis (cofactor biosynthesis) in Paracidovorax anthurii.
